Organism: Beta vulgaris
Source: MapMan bin assignment (PLAZA 5.0)

Genes assigned to this bin (1):
- EL10Ac7g16597

MapMan bin: Secondary metabolism > phenolics > p-coumaroyl-CoA biosynthesis > phenylalanine ammonia lyase activity > phenylalanine ammonia lyase (PAL)
Identifier: 9.2.1.1.1
Parent bin: Secondary metabolism > phenolics > p-coumaroyl-CoA biosynthesis > phenylalanine ammonia lyase activity
